MapMan bin: External stimuli response > pathogen > pattern-triggered immunity (PTI) network > fungal elicitor response
Species: Digitaria exilis
Database: MapMan bin assignment (PLAZA 5.0)
Identifier: 26.9.1.2
Parent bin: External stimuli response > pathogen > pattern-triggered immunity (PTI) network
Child terms with annotated genes: External stimuli response > pathogen > pattern-triggered immunity (PTI) network > fungal elicitor response > CERK1-LYK5 chitin receptor complex (4); External stimuli response > pathogen > pattern-triggered immunity (PTI) network > fungal elicitor response > chitin receptor protein kinase (CEBiP) (4); External stimuli response > pathogen > pattern-triggered immunity (PTI) network > fungal elicitor response > protein kinase (PBL27/RLCK185) (1)

External stimuli response > pathogen > pattern-triggered immunity (PTI) network > fungal elicitor response > CERK1-LYK5 chitin receptor complex (4):
Dexi2A01G0022890, Dexi6A01G0009090, Dexi6A01G0019740, Dexi6B01G0018750

External stimuli response > pathogen > pattern-triggered immunity (PTI) network > fungal elicitor response > chitin receptor protein kinase (CEBiP) (4):
- Dexi9B01G0047380
- Dexi2A01G0024980
- Dexi9A01G0047970
- Dexi2B01G0023660

External stimuli response > pathogen > pattern-triggered immunity (PTI) network > fungal elicitor response > protein kinase (PBL27/RLCK185) (1):
Dexi1B01G0014090
